S-adenosyl-L-methionine biosynthesis in Clupea harengus

Class: Amino-acid biosynthesis. Proteins placed by automatic annotation (unreviewed entries).

Sub-pathway: S-adenosyl-L-methionine from L-methionine
Step 1 of 1: methionine adenosyltransferase (EC 2.5.1.6). Genes: LOC105894049 (A0A6P3VMU9), mat2ab (A0A6P3VP91), mat2aa (A0A6P3VPR9), LOC105911600 (A0A6P3WDG8), LOC122132220 (A0A8M1KFY8)
  L-methionine + ATP + H2O = S-adenosyl-L-methionine + phosphate + diphosphate [RHEA:21080]

Not placed at a step:
Other members. Genes: mat2b (A0A6P3W6Z3)
